# Pinene, camphor and geraniol degradation - Natranaeroarchaeum sulfidigenes
KEGG pathway hara00907
Organism: Natranaeroarchaeum sulfidigenes (Prokaryotes > Archaea > Methanobacteriota > Natranaeroarchaeum)
Derived from the reference map by orthology, which does not show that the pathway is active here.
Class: Metabolism > Metabolism of terpenoids and polyketides

Reactions
- 7-Methyl-3-oxo-6-octenoyl-CoA => 5-Methylhex-4-enoyl-CoA. 7-Methyl-3-oxo-6-octenoyl-CoA + CoA <=> 5-Methylhex-4-enoyl-CoA + Acetyl-CoA (R08091, EC 2.3.1.16). Catalysed by acetyl-CoA acyltransferase: paaJ2 (AArcS_0916), paaJ4 (AArcS_2507).
- 5-Methyl-3-oxo-4-hexenoyl-CoA => 3-Methylcrotonyl-CoA. 5-Methyl-3-oxo-4-hexenoyl-CoA + CoA <=> 3-Methylcrotonyl-CoA + Acetyl-CoA (R08095, EC 2.3.1.16). Catalysed by acetyl-CoA acyltransferase: paaJ2, paaJ4.
